Enterobacterial common antigen biosynthesis in Mixta tenebrionis

Class: Bacterial outer membrane biogenesis. Proteins placed by automatic annotation (unreviewed entries).

Member: dTDP-4-amino-4,6-dideoxygalactose transaminase (EC 2.6.1.59). Genes: rffA (FKM52_18630, A0A506V414)
  dTDP-4-amino-4,6-dideoxy-alpha-D-galactose + 2-oxoglutarate = dTDP-4-dehydro-6-deoxy-alpha-D-glucose + L-glutamate [RHEA:10368]
Member: UDP-N-acetylglucosamine 2-epimerase (non-hydrolyzing) (EC 5.1.3.14). Genes: wecB (FKM52_18655, A0A506V2P9)
  UDP-N-acetyl-alpha-D-glucosamine = UDP-N-acetyl-alpha-D-mannosamine [RHEA:17213]
Member: UDP-N-acetyl-D-mannosamine dehydrogenase (EC 1.1.1.336). Genes: wecC (FKM52_18650, A0A506V2J6)
  UDP-N-acetyl-alpha-D-mannosamine + 2 NAD(+) + H2O = UDP-N-acetyl-alpha-D-mannosaminouronate + 2 NADH + 3 H(+) [RHEA:25780]
Member: UDP-N-acetylglucosamine--undecaprenyl-phosphate N-acetylglucosaminephosphotransferase (EC 2.7.8.33). Genes: wecA (FKM52_18665, A0A506V398), wecA (FKM52_08020, A0A506VCJ7)
  di-trans,octa-cis-undecaprenyl phosphate + UDP-N-acetyl-alpha-D-glucosamine = N-acetyl-alpha-D-glucosaminyl-di-trans,octa-cis-undecaprenyl diphosphate + UMP [RHEA:28090]
Member: lipopolysaccharide N-acetylmannosaminouronosyltransferase (EC 2.4.1.180). Genes: rffM (FKM52_18610, A0A506V2R8)
  UDP-N-acetyl-alpha-D-mannosaminouronate + N-acetyl-alpha-D-glucosaminyl-di-trans,octa-cis-undecaprenyl diphosphate = beta-D-ManNAcA-(1->4)-alpha-D-GlcNAc-di-trans,octa-cis-undecaprenyl diphosphate + UDP + H(+) [RHEA:28366]
Member: TDP-N-acetylfucosamine:lipid II N-acetylfucosaminyltransferase (EC 2.4.1.325). Genes: wecF (FKM52_18620, A0A506V254)
  beta-D-ManNAcA-(1->4)-alpha-D-GlcNAc-di-trans,octa-cis-undecaprenyl diphosphate + dTDP-4-acetamido-4,6-dideoxy-alpha-D-galactose = alpha-D-FucNAc4-(1->4)-beta-D-ManNAcA-(1->4)-D-GlcNAc-undecaprenyl diphosphate + dTDP + H(+) [RHEA:28759]
Member: dTDP-4-amino-4,6-dideoxy-D-galactose acyltransferase (EC 2.3.1.210). Genes: rffC (FKM52_18635, A0A506V252)
  dTDP-4-amino-4,6-dideoxy-alpha-D-galactose + acetyl-CoA = dTDP-4-acetamido-4,6-dideoxy-alpha-D-galactose + CoA + H(+) [RHEA:34443]
Other members. Genes: wzzE (FKM52_18660, A0A506V366), wzxE (FKM52_18625, A0A506V3D0), wzyE (FKM52_18615, A0A506V3F6), wecH (FKM52_10985, A0A506V9B3)
